Pathway: Biosynthesis of various alkaloids - Arcobacter venerupis
KEGG pathway avp00996
Organism: Arcobacter venerupis (Prokaryotes > Bacteria > Campylobacterota > Arcobacter)
Projected from a reference pathway through KEGG orthologs, so not all of it need apply to this organism.
Class: Metabolism > Biosynthesis of other secondary metabolites

## Reactions
Feruloyl-CoA => 4-Hydroxy-3-methoxyphenyl-beta-hydroxypropanoyl-CoA. Feruloyl-CoA + H2O <=> 4-Hydroxy-3-methoxyphenyl-beta-hydroxypropanoyl-CoA (R05772, EC 4.1.2.61). Catalysed by feruloyl-CoA hydratase/lyase: AVENP_2147.
4-Hydroxy-3-methoxyphenyl-beta-hydroxypropanoyl-CoA <=> 4-Hydroxy-3-methoxy-benzaldehyde + Acetyl-CoA (R05773, EC 4.1.2.61). Catalysed by feruloyl-CoA hydratase/lyase: AVENP_2147.
